Organism: Pyrus bretschneideri
Source: PlantRegMap
Method: promoter motif matches that lie in conserved elements or pass the FunTFBS conservation filter

Targets with a functional binding site (FunTFBS) (110):
Pbr015045.1, Pbr026903.1, Pbr030452.1, Pbr017456.1, Pbr036357.1, Pbr011876.1, Pbr011660.1, Pbr018486.1, Pbr009644.1, Pbr040632.1, Pbr011204.1, Pbr019639.1, Pbr018437.1, Pbr006167.1, Pbr030410.1, Pbr036878.1, Pbr031692.2, Pbr013312.1, Pbr018367.1, Pbr023447.1, Pbr035592.1, Pbr013124.1, Pbr020229.1, Pbr028074.1, Pbr015914.1,
Pbr027895.1, Pbr030182.1, Pbr024041.1, Pbr020918.1, Pbr016224.1, Pbr032585.3, Pbr018479.1, Pbr001724.1, Pbr013453.1, Pbr019653.1, Pbr000988.3, Pbr014995.1, Pbr023348.1, Pbr040026.1, Pbr031635.1, Pbr012260.1, Pbr037254.1, Pbr013766.1, Pbr019372.1, Pbr022318.1, Pbr023534.1, Pbr005171.1, Pbr036183.1, Pbr033335.1, Pbr040337.1,
Pbr041313.1, Pbr022575.1, Pbr022355.2, Pbr041081.1, Pbr025357.1, Pbr008764.1, Pbr030152.2, Pbr010788.1, Pbr013532.1, Pbr003178.1, Pbr013888.2, Pbr009368.1, Pbr036254.1, Pbr012204.1, Pbr019597.1, Pbr011071.1, Pbr011347.1, Pbr041938.2, Pbr030419.1, Pbr033630.1, Pbr011994.1, Pbr003324.1, Pbr019135.1, Pbr004075.1, Pbr022171.1,
Pbr038973.1, Pbr036150.1, Pbr004256.2, Pbr032531.1, Pbr040758.1, Pbr042733.1, Pbr025484.1, Pbr040312.1, Pbr009747.1, Pbr024998.1, Pbr034222.1, Pbr013442.1, Pbr038702.1, Pbr032263.1, Pbr036584.1, Pbr035478.1, Pbr007317.1, Pbr036497.1, Pbr010910.1, Pbr037744.1, Pbr020396.1, Pbr012942.1, Pbr026534.1, Pbr033443.1, Pbr024149.1,
Pbr013250.1, Pbr014969.1, Pbr019831.1, Pbr015091.1, Pbr021460.1, Pbr001040.1, Pbr038422.1, Pbr000911.1, Pbr030867.1, Pbr035067.1

Targets with a motif in a conserved element (294):
Pbr000023.1, Pbr000037.1, Pbr000187.1, Pbr000204.1, Pbr000226.1, Pbr000286.1, Pbr000371.1, Pbr000373.1, Pbr000576.1, Pbr000622.1, Pbr000728.1, Pbr000729.1, Pbr000752.1, Pbr000839.2, Pbr000857.1, Pbr000868.1, Pbr001032.1, Pbr001194.1, Pbr001276.1, Pbr001369.1, Pbr001725.1, Pbr001843.1, Pbr002244.1, Pbr002282.1, Pbr002422.1,
Pbr002657.1, Pbr002681.1, Pbr002726.1, Pbr002811.1, Pbr003039.1, Pbr003196.1, Pbr003580.1, Pbr003585.1, Pbr003663.1, Pbr003809.1, Pbr003847.1, Pbr003855.1, Pbr004386.2, Pbr004411.1, Pbr004703.1, Pbr004734.1, Pbr004790.1, Pbr004893.1, Pbr004924.1, Pbr005010.1, Pbr005052.1, Pbr005203.1, Pbr005697.1, Pbr005797.1, Pbr005853.1,
Pbr006056.1, Pbr006186.1, Pbr006441.1, Pbr006474.1, Pbr006522.1, Pbr006765.1, Pbr006878.1, Pbr006954.1, Pbr006955.1, Pbr007164.1, Pbr007227.1, Pbr007301.1, Pbr007749.1, Pbr007779.1, Pbr007810.1, Pbr007938.1, Pbr007970.1, Pbr008234.1, Pbr008288.1, Pbr008822.1, Pbr009089.1, Pbr009091.1, Pbr009303.1, Pbr009491.1, Pbr009591.1,
Pbr009708.1, Pbr009820.1, Pbr009823.1, Pbr009835.1, Pbr009892.1, Pbr010573.1, Pbr010628.1, Pbr010745.3, Pbr010864.1, Pbr011011.1, Pbr011138.1, Pbr011212.1, Pbr011336.1, Pbr011405.1, Pbr011428.1, Pbr011490.1, Pbr011524.1, Pbr012129.1, Pbr012188.1, Pbr012209.1, Pbr012543.1, Pbr012657.1, Pbr012732.1, Pbr012758.1, Pbr012790.1,
Pbr012950.1, Pbr012951.1, Pbr013167.1, Pbr013236.1, Pbr013255.1, Pbr013530.1, Pbr013555.1, Pbr013556.1, Pbr013616.1, Pbr013852.1, Pbr013926.2, Pbr013965.1, Pbr014065.1, Pbr014081.2, Pbr014403.1, Pbr014470.1, Pbr014508.1, Pbr014545.1, Pbr014576.1, Pbr014580.1, Pbr014591.1, Pbr014801.1, Pbr014806.1, Pbr014933.1, Pbr015787.1,
Pbr016318.1, Pbr016358.2, Pbr016784.1, Pbr017170.1, Pbr017214.1, Pbr017220.1, Pbr017474.1, Pbr017508.1, Pbr017570.1, Pbr017576.1, Pbr017581.1, Pbr017791.1, Pbr017981.1, Pbr017989.1, Pbr018032.1, Pbr018100.1, Pbr018226.1, Pbr018414.1, Pbr018626.1, Pbr018648.1, Pbr018672.1, Pbr018834.1, Pbr018859.1, Pbr018946.1, Pbr018951.1,
Pbr019133.1, Pbr019644.2, Pbr019687.1, Pbr019729.1, Pbr019777.1, Pbr019931.1, Pbr020056.1, Pbr020203.1, Pbr020228.1, Pbr020238.1, Pbr020239.1, Pbr020926.1, Pbr021956.1, Pbr022068.1, Pbr022843.1, Pbr022871.1, Pbr022893.1, Pbr022899.1, Pbr022933.1, Pbr023177.1, Pbr023223.2, Pbr023620.1, Pbr023831.1, Pbr023911.1, Pbr023958.1,
Pbr024145.1, Pbr024194.1, Pbr024214.1, Pbr024443.1, Pbr024493.1, Pbr024644.2, Pbr024856.1, Pbr024952.1, Pbr025458.1, Pbr025490.1, Pbr025633.1, Pbr025655.1, Pbr025748.1, Pbr025751.1, Pbr025956.1, Pbr026045.1, Pbr026362.1, Pbr026597.1, Pbr026690.1, Pbr026946.1, Pbr027186.1, Pbr027423.1, Pbr027691.1, Pbr027708.1, Pbr027774.1,
Pbr027901.1, Pbr028289.1, Pbr028306.2, Pbr028319.1, Pbr028358.1, Pbr028398.1, Pbr028738.1, Pbr028781.1, Pbr028857.1, Pbr028909.1, Pbr029237.1, Pbr029274.1, Pbr029452.2, Pbr029709.1, Pbr029847.1, Pbr029988.2, Pbr030009.1, Pbr030052.1, Pbr030148.1, Pbr030372.1, Pbr030519.1, Pbr031325.1, Pbr031574.1, Pbr031609.1, Pbr031940.1,
Pbr031943.1, Pbr032349.1, Pbr032354.1, Pbr032825.1, Pbr032939.1, Pbr033021.1, Pbr033071.1, Pbr033378.1, Pbr033632.1, Pbr033661.1, Pbr034000.1, Pbr034165.1, Pbr034385.1, Pbr034712.1, Pbr034847.1, Pbr034883.1, Pbr035026.1, Pbr035100.1, Pbr035159.3, Pbr035385.1, Pbr035502.1, Pbr035659.1, Pbr035789.1, Pbr035827.1, Pbr036084.1,
Pbr036113.1, Pbr036167.1, Pbr036215.1, Pbr036391.1, Pbr036822.2, Pbr036862.1, Pbr036954.1, Pbr037160.1, Pbr037268.1, Pbr037295.1, Pbr037328.1, Pbr037346.1, Pbr037652.1, Pbr037830.1, Pbr037943.1, Pbr038346.1, Pbr038687.1, Pbr038803.1, Pbr038828.1, Pbr039196.1, Pbr039207.1, Pbr039260.1, Pbr039548.1, Pbr039646.1, Pbr039953.1,
Pbr039979.1, Pbr040691.1, Pbr040810.2, Pbr040873.1, Pbr041452.1, Pbr041482.1, Pbr041963.1, Pbr042027.2, Pbr042271.1, Pbr042280.1, Pbr042484.1, Pbr042624.1, Pbr042662.1, Pbr042743.1, Pbr042800.1, Pbr042854.1, Pbr042891.1, Pbr042902.1, Pbr042910.1

Regulon: Pbr009571.1 targets
